L-histidine degradation into L-glutamate in Perca fluviatilis

Class: Amino-acid degradation. Proteins placed by automatic annotation (unreviewed entries).

Sub-pathway: N-formimidoyl-L-glutamate from L-histidine
Step 1 of 3: histidine ammonia-lyase (EC 4.3.1.3). Genes: PFLUV_G00267800 (A0A6A5E103), PFLUV_G00099750 (A0A6A5F6Z4)
  L-histidine = trans-urocanate + NH4(+) [RHEA:21232]
Step 2 of 3: urocanate hydratase (EC 4.2.1.49). Genes: PFLUV_G00043760 (A0A6A5FFN2)
  4-imidazolone-5-propanoate = trans-urocanate + H2O [RHEA:13101]
Step 3 of 3: imidazolonepropionase (EC 3.5.2.7). Genes: PFLUV_G00262700 (A0A6A5DMK0)
  4-imidazolone-5-propanoate + H2O = N-formimidoyl-L-glutamate [RHEA:23660]

Not placed at a step:
Other members. Genes: PFLUV_G00277100 (A0A6A5DU54)
